Organism: Anthoceros agrestis
Source: MapMan bin assignment (PLAZA 5.0)

Outer ring (9):
AagrBONN_evm.TU.Sc2ySwM_117.2538, AagrBONN_evm.TU.Sc2ySwM_228.2566, AagrBONN_evm.TU.Sc2ySwM_340.72, AagrBONN_evm.TU.Sc2ySwM_344.5454, AagrBONN_evm.TU.Sc2ySwM_362.2383, AagrBONN_evm.TU.Sc2ySwM_362.2782, AagrBONN_evm.TU.Sc2ySwM_362.2878, AagrBONN_evm.TU.Sc2ySwM_368.2349, AagrBONN_evm.TU.Sc2ySwM_368.3343

Inner ring (4):
AagrBONN_evm.TU.Sc2ySwM_228.87 AagrBONN_evm.TU.Sc2ySwM_362.1455 AagrBONN_evm.TU.Sc2ySwM_228.3588 AagrBONN_evm.TU.Sc2ySwM_344.4164

Linker subcomplex (4):
AagrBONN_evm.TU.Sc2ySwM_117.1001, AagrBONN_evm.TU.Sc2ySwM_362.2924, AagrBONN_evm.TU.Sc2ySwM_117.981, AagrBONN_evm.TU.Sc2ySwM_117.866

Transmembrane ring (1):
AagrBONN_evm.TU.Sc2ySwM_228.2052

Basket (2):
AagrBONN_evm.TU.Sc2ySwM_344.3653, AagrBONN_evm.TU.Sc2ySwM_228.3069

Central subcomplex (5):
AagrBONN_evm.TU.Sc2ySwM_117.1077, AagrBONN_evm.TU.Sc2ySwM_117.4106, AagrBONN_evm.TU.Sc2ySwM_340.72, AagrBONN_evm.TU.Sc2ySwM_117.2493, AagrBONN_evm.TU.Sc2ySwM_362.1552

Cytoplasmic filaments (3):
AagrBONN_evm.TU.Sc2ySwM_117.2650, AagrBONN_evm.TU.Sc2ySwM_228.300, AagrBONN_evm.TU.Sc2ySwM_117.2509

MapMan bin: Protein translocation > nucleus > nucleocytoplasmic transport > nuclear pore complex (NPC)
Identifier: 23.5.1.1
Parent bin: Protein translocation > nucleus > nucleocytoplasmic transport
Child terms with annotated genes: Protein translocation > nucleus > nucleocytoplasmic transport > nuclear pore complex (NPC) > outer ring (9); Protein translocation > nucleus > nucleocytoplasmic transport > nuclear pore complex (NPC) > inner ring (4); Protein translocation > nucleus > nucleocytoplasmic transport > nuclear pore complex (NPC) > linker subcomplex (4); Protein translocation > nucleus > nucleocytoplasmic transport > nuclear pore complex (NPC) > transmembrane ring (1); Protein translocation > nucleus > nucleocytoplasmic transport > nuclear pore complex (NPC) > nuclear basket (2); Protein translocation > nucleus > nucleocytoplasmic transport > nuclear pore complex (NPC) > central subcomplex (5); Protein translocation > nucleus > nucleocytoplasmic transport > nuclear pore complex (NPC) > cytoplasmic filaments (3)
